Carbapenem biosynthesis - Neisseria mucosa FDAARGOS_260
KEGG pathway nsi00332
Organism: Neisseria mucosa FDAARGOS_260 (Prokaryotes > Bacteria > Betaproteobacteria > Neisseria)
Genes are placed on KEGG's reference pathway by orthology. The organism may not use every step.
Class: Metabolism > Biosynthesis of other secondary metabolites

Carbapenems are broad-spectrum beta-lactam antibiotics, which are often considered as the antibiotics of last resort. A naturally occurring carbapenem, thienamycin, was first discovered in Streptomyces cattleya. This diagram shows how a simple carbapenem, carbapenem-3-carboxylate, is synthesized from malonyl-CoA and pyrroline-5-carboxylate. For structurally complex carbapenems, such as thienamycin, olivanic acid, epi-thienamycin and carbapenems of the OA-6129 group, uncertainty remains about the mechanism and timing for the inversion of the C-5 carbapenam bridgehead, the desaturation of the C-2/C-3 bond and the attachment of the C-2 and C-6 side chains.

## Reactions
L-Glutamate => L-Glutamyl 5-phosphate. ATP + L-Glutamate <=> ADP + L-Glutamyl 5-phosphate (R00239, EC 2.7.2.11). Catalysed by glutamate 5-kinase: A6J88_02710.
L-Glutamyl 5-phosphate => L-Glutamate 5-semialdehyde. L-Glutamate 5-semialdehyde + Orthophosphate + NADP+ <=> L-Glutamyl 5-phosphate + NADPH + H+ (R03313, EC 1.2.1.41). Catalysed by glutamate-5-semialdehyde dehydrogenase: A6J88_07370.
